Organism: Marixanthomonas SCSIO 43207, genome GCF_019904255.1 (Bacteroidota); 1 of 11 orthologous groups of one pathway present.

- ThiL, Thiamine monophosphate kinase (COG0611; EC 2.7.4.16): INR76_RS03245 (WP_223109228.1, 353 aa)
Not found in this genome: ThiC (COG0422), ThiD (COG0351), ThiS (COG2104), ThiE (COG0352), ThiI (COG0301), ThiG (COG2022), ThiH (COG1060), ThiM (COG2145), ThiN (COG1564), ThiR (COG1992)

Pathway or system: Thiamine biosynthesis.
